Serine biosynthesis in Fictibacillus phosphorivorans G25-29

Genome GCF_001629705.1 (Bacilli); 3 of 4 orthologous groups present.

- SerA, Phosphoglycerate dehydrogenase (COG0111; EC 1.1.1.95): ABE65_RS02685 (WP_066391159.1, 316 aa), ABE65_RS13290 (WP_156499180.1, 524 aa)
- SerC, Phosphoserine aminotransferase (COG1932; EC 2.6.1.52): ABE65_RS03595 (WP_066391390.1, 359 aa)
- GlyA, Glycine/serine hydroxymethyltransferase (COG0112; EC 2.1.2.1): ABE65_RS20085 (WP_066398968.1, 411 aa)
Not found in this genome: SerB (COG0560)
